Peptidoglycan biosynthesis in Cryomorpha ignava

Class: Cell wall biogenesis. Proteins placed by automatic annotation (unreviewed entries).

Member: D-alanine--D-alanine ligase (EC 6.3.2.4). Genes: ddl (G3O08_10935, A0A7K3WRB3)
  2 D-alanine + ATP = D-alanyl-D-alanine + ADP + phosphate + H(+) [RHEA:11224]
Member: UDP-N-acetylmuramate dehydrogenase (EC 1.3.1.98). Genes: murB (G3O08_05130, A0A7K3WMK6)
  UDP-N-acetyl-alpha-D-muramate + NADP(+) = UDP-N-acetyl-3-O-(1-carboxyvinyl)-alpha-D-glucosamine + NADPH + H(+) [RHEA:12248]
Member: glutamate racemase (EC 5.1.1.3). Genes: murI (G3O08_00405, A0A7K3WKE4)
  L-glutamate = D-glutamate [RHEA:12813]
Member: UDP-N-acetylmuramoyl-L-alanine--D-glutamate ligase (EC 6.3.2.9). Genes: murD (G3O08_05610, A0A7K3WQD9)
  UDP-N-acetyl-alpha-D-muramoyl-L-alanine + D-glutamate + ATP = UDP-N-acetyl-alpha-D-muramoyl-L-alanyl-D-glutamate + ADP + phosphate + H(+) [RHEA:16429]
Member: UDP-N-acetylglucosamine 1-carboxyvinyltransferase (EC 2.5.1.7). Genes: murA (G3O08_11015, A0A7K3WQS6)
  phosphoenolpyruvate + UDP-N-acetyl-alpha-D-glucosamine = UDP-N-acetyl-3-O-(1-carboxyvinyl)-alpha-D-glucosamine + phosphate [RHEA:18681]
Member: UDP-N-acetylmuramate--L-alanine ligase (EC 6.3.2.8). Genes: murC (G3O08_05635, A0A7K3WMV2)
  UDP-N-acetyl-alpha-D-muramate + L-alanine + ATP = UDP-N-acetyl-alpha-D-muramoyl-L-alanine + ADP + phosphate + H(+) [RHEA:23372]
Member: UDP-N-acetylmuramoyl-L-alanyl-D-glutamate--2,6-diaminopimelate ligase (EC 6.3.2.13). Genes: murE (G3O08_05600, A0A7K3WMU0)
  UDP-N-acetyl-alpha-D-muramoyl-L-alanyl-D-glutamate + meso-2,6-diaminopimelate + ATP = UDP-N-acetyl-alpha-D-muramoyl-L-alanyl-gamma-D-glutamyl-meso-2,6-diaminopimelate + ADP + phosphate + H(+) [RHEA:23676]
Member: UDP-N-acetylmuramoyl-tripeptide--D-alanyl-D-alanine ligase (EC 6.3.2.10). Genes: murF (G3O08_04765, A0A7K3WP46)
  D-alanyl-D-alanine + UDP-N-acetyl-alpha-D-muramoyl-L-alanyl-gamma-D-glutamyl-meso-2,6-diaminopimelate + ATP = UDP-N-acetyl-alpha-D-muramoyl-L-alanyl-gamma-D-glutamyl-meso-2,6-diaminopimeloyl-D-alanyl-D-alanine + ADP + phosphate + H(+) [RHEA:28374]
Member: phospho-N-acetylmuramoyl-pentapeptide-transferase (EC 2.7.8.13). Genes: mraY (G3O08_05605, A0A7K3WNA8)
  UDP-N-acetyl-alpha-D-muramoyl-L-alanyl-gamma-D-glutamyl-meso-2,6-diaminopimeloyl-D-alanyl-D-alanine + di-trans,octa-cis-undecaprenyl phosphate = di-trans,octa-cis-undecaprenyl diphospho-N-acetyl-alpha-D-muramoyl-L-alanyl-D-glutamyl-meso-2,6-diaminopimeloyl-D-alanyl-D-alanine + UMP [RHEA:28386]
Member: undecaprenyldiphospho-muramoylpentapeptide beta-N-acetylglucosaminyltransferase (EC 2.4.1.227). Genes: murG (G3O08_05630, A0A7K3WMU9)
  di-trans,octa-cis-undecaprenyl diphospho-N-acetyl-alpha-D-muramoyl-L-alanyl-D-glutamyl-meso-2,6-diaminopimeloyl-D-alanyl-D-alanine + UDP-N-acetyl-alpha-D-glucosamine = di-trans,octa-cis-undecaprenyl diphospho-[N-acetyl-alpha-D-glucosaminyl-(1->4)]-N-acetyl-alpha-D-muramoyl-L-alanyl-D-glutamyl-meso-2,6-diaminopimeloyl-D-alanyl-D-alanine + UDP + H(+) [RHEA:31227]
Other members. Genes: G3O08_02445 (A0A7K3WL39), G3O08_08225 (A0A7K3WPL8), G3O08_19195 (A0A7K3WV95)
